MapMan bin: Phytohormone action > brassinosteroid > perception and signal transduction
Species: Durio zibethinus
Database: MapMan bin assignment (PLAZA 5.0)
Identifier: 11.3.2
Parent bin: Phytohormone action > brassinosteroid
Child terms with annotated genes: Phytohormone action > brassinosteroid > perception and signal transduction > receptor complex (30); Phytohormone action > brassinosteroid > perception and signal transduction > protein phosphatase (BSU/BSL) (5); Phytohormone action > brassinosteroid > perception and signal transduction > protein kinase (BIN2) (5); Phytohormone action > brassinosteroid > perception and signal transduction > transcription factor (BES/BZR) (9); Phytohormone action > brassinosteroid > perception and signal transduction > scaffold protein (TTL) (3)

Phytohormone action > brassinosteroid > perception and signal transduction > receptor complex (30):
- Duzib041G0178
- Duzib052G0189
- Duzib068G0129
- Duzib084G0082
- Duzib093G0589
- Duzib093G1787
- Duzib106G0071
- Duzib114G0315
- Duzib116G0149
- Duzib116G0549
- Duzib128G0268
- Duzib128G1736
- Duzib132G0020
- Duzib132G0313
- Duzib132G0540
- Duzib132G1213
- Duzib133G0045
- Duzib138G0820
- Duzib147G1056
- Duzib150G1671
- Duzib168G0043
- Duzib170G0244
- Duzib177G1196
- Duzib187G1120
- Duzib205G0042
- Duzib211G0036
- Duzib248G0004
- Duzib251G0075
- Duzib264G0801
- Duzib268G1864

Phytohormone action > brassinosteroid > perception and signal transduction > protein phosphatase (BSU/BSL) (5):
Duzib138G0450, Duzib150G1076, Duzib168G1901, Duzib170G0068, Duzib211G0025

Phytohormone action > brassinosteroid > perception and signal transduction > protein kinase (BIN2) (5):
Duzib147G1584, Duzib264G0576, Duzib235G1145, Duzib160G0451, Duzib192G1014

Phytohormone action > brassinosteroid > perception and signal transduction > transcription factor (BES/BZR) (9):
Duzib041G0451 Duzib093G2248 Duzib116G0287 Duzib147G0421 Duzib160G0333 Duzib187G1148 Duzib192G0799 Duzib213G0319 Duzib235G0171

Phytohormone action > brassinosteroid > perception and signal transduction > scaffold protein (TTL) (3):
Duzib268G0943, Duzib147G0303, Duzib213G0310
